Phospholipid metabolism in Phaeovulum veldkampii DSM 11550

Class: Lipid metabolism. Proteins placed by automatic annotation (unreviewed entries).

Member: acyl phosphate:glycerol-3-phosphate acyltransferase (EC 2.3.1.275). Genes: plsY (C5F46_07245, A0A2T4JIU4)
  an acyl phosphate + sn-glycerol 3-phosphate = a 1-acyl-sn-glycero-3-phosphate + phosphate [RHEA:34075]
Member: phosphate acyltransferase (EC 2.3.1.274). Genes: plsX (C5F46_03760, A0A2T4JKR2)
  a fatty acyl-[ACP] + phosphate = an acyl phosphate + holo-[ACP] [RHEA:42292]
